Organism: Erigeron canadensis
Source: MapMan bin assignment (PLAZA 5.0)

DASS family (6):
ECA246G3092, ECA240G2526, ECA248G2930, ECA240G0138, ECA234G1023, ECA233G1296

Putative silicon efflux transporter (2):
ECA233G2574 ECA234G0772

Proton:sodium cation antiporter (1):
ECA236G2359

Phosphate transporter (9):
ECA232G2649, ECA232G4103, ECA232G4494, ECA233G2536, ECA234G3002, ECA238G1213, ECA238G1526, ECA238G2551, ECA246G2768

MapMan bin: Solute transport > carrier-mediated transport > IT superfamily
Identifier: 24.2.7
Parent bin: Solute transport > carrier-mediated transport
Child terms with annotated genes: Solute transport > carrier-mediated transport > IT superfamily > DASS family (6); Solute transport > carrier-mediated transport > IT superfamily > putative silicon efflux transporter (LSI2) (2); Solute transport > carrier-mediated transport > IT superfamily > proton:sodium cation antiporter (NHD) (1); Solute transport > carrier-mediated transport > IT superfamily > phosphate transporter (PHO) (9)
